MapMan bin: Photosynthesis > photophosphorylation > photosystem II > photosynthetic acclimation > thylakoid grana stacking > regulatory factor (CURT)
Species: Cucumis sativus L.
Database: MapMan bin assignment (PLAZA 5.0)
Identifier: 1.1.1.5.4.2
Parent bin: Photosynthesis > photophosphorylation > photosystem II > photosynthetic acclimation > thylakoid grana stacking

Genes assigned to this bin (4):
- CsaV3_6G008350
- CsaV3_3G008350
- CsaV3_4G008970
- CsaV3_7G033430
